Organism: Corynebacterium sanguinis. Proteins placed by automatic annotation (unreviewed entries).

Sub-pathway: heme O from protoheme
Step 1 of 1: heme o synthase (EC 2.5.1.141). Genes: ctaB (H0H28_09635, A0A838WUZ8)
  heme b + (2E,6E)-farnesyl diphosphate + H2O = Fe(II)-heme o + diphosphate [RHEA:28070]

Pathway: heme O biosynthesis (porphyrin-containing compound metabolism) in Corynebacterium sanguinis.
